Pathway: Sulfur metabolism - Austrofundulus limnaeus (annual killifish)
KEGG pathway alim00920
Organism: Austrofundulus limnaeus (annual killifish) (Eukaryotes > Animals > Fishes > other Teleostei)
Derived from the reference map by orthology, which does not show that the pathway is active here.
Class: Metabolism > Energy metabolism

Reactions:
  Sulfate <=> Adenylyl sulfate. ATP + Sulfate <=> Diphosphate + Adenylyl sulfate (R00529, EC 2.7.7.4). Catalysed by 3'-phosphoadenosine 5'-phosphosulfate synthase: 106513475, papss1 (106517062).
  Adenylyl sulfate => 3'-Phosphoadenylyl sulfate. ATP + Adenylyl sulfate <=> ADP + 3'-Phosphoadenylyl sulfate (R00509, EC 2.7.1.25). Catalysed by 3'-phosphoadenosine 5'-phosphosulfate synthase: 106513475, papss1.
  3'-Phosphoadenylyl sulfate => Adenylyl sulfate. 3'-Phosphoadenylyl sulfate + H2O <=> Adenylyl sulfate + Orthophosphate (R00508, EC 3.1.3.7). Catalysed by 3'(2'), 5'-bisphosphate nucleotidase: bpnt1 (106525692); Golgi-resident PAP phosphatase: bpnt2 (106514899).
  Sulfite => Sulfate. Sulfite + Oxygen + H2O <=> Sulfate + Hydrogen peroxide (R00533, EC 1.8.3.1). Catalysed by sulfite oxidase: suox (106535053).
  Hydrogen sulfide => S-Sulfanylglutathione. Hydrogen sulfide + Glutathione + Quinone <=> S-Sulfanylglutathione + Hydroquinone (R11929, EC 1.8.5.8). Catalysed by eukaryotic sulfide quinone oxidoreductase: sqor (106526844).
  S-Sulfanylglutathione => Sulfite. S-Sulfanylglutathione + Oxygen + H2O <=> Glutathione + Sulfite (R08678, EC 1.13.11.18). Catalysed by sulfur dioxygenase: 106530059, ethe1 (106530060).
  Methanethiol => Hydrogen sulfide. Methanethiol + Oxygen + H2O <=> Hydrogen sulfide + Formaldehyde + Hydrogen peroxide (R01851, EC 1.8.3.4). Catalysed by methanethiol oxidase: selenbp1 (106533786).
  Thiosulfate => Sulfite. Thiosulfate + Cyanide ion <=> Sulfite + Thiocyanate (R01931, EC 2.8.1.1). Catalysed by thiosulfate/3-mercaptopyruvate sulfurtransferase: 106520649, 106520650, 106520651, mpst (106522496).
